(R)-pantothenate biosynthesis in Ditibartonella apihabitans

Class: Cofactor biosynthesis. Proteins placed by automatic annotation (unreviewed entries).

Sub-pathway: (R)-pantoate from 3-methyl-2-oxobutanoate
Step 1 of 2: 3-methyl-2-oxobutanoate hydroxymethyltransferase (EC 2.1.2.11). Genes: panB (BBC0178_008260, A0A1U9MAI6)
  (6R)-5,10-methylene-5,6,7,8-tetrahydrofolate + 3-methyl-2-oxobutanoate + H2O = 2-dehydropantoate + (6S)-5,6,7,8-tetrahydrofolate [RHEA:11824]
Step 2 of 2: 2-dehydropantoate 2-reductase (EC 1.1.1.169). Genes: BBC0178_015550 (A0A1U9MCH8)
  (R)-pantoate + NADP(+) = 2-dehydropantoate + NADPH + H(+) [RHEA:16233]

Sub-pathway: (R)-pantothenate from (R)-pantoate and beta-alanine
Step 1 of 1: pantoate--beta-alanine ligase (AMP-forming) (EC 6.3.2.1). Genes: panC (BBC0178_008240, A0A1U9MAH9)
  (R)-pantoate + beta-alanine + ATP = (R)-pantothenate + AMP + diphosphate + H(+) [RHEA:10912]
